# Photosynthesis > calvin cycle > phosphoglycerate kinase

Organism: Elaeis guineensis
Source: MapMan bin assignment (PLAZA 5.0)

Genes assigned to this bin (2):
- p5.00_sc00072_p0066
- p5.00_sc00127_p0046

Identifier: 1.2.2
Parent bin: Photosynthesis > calvin cycle
